L-tryptophan biosynthesis in Cronobacter turicensis z3032

Class: Amino-acid biosynthesis. Proteins placed by automatic annotation (unreviewed entries).

Sub-pathway: L-tryptophan from chorismate
Step 1 of 5: anthranilate synthase (EC 4.1.3.27). Genes: trpE (Ctu_23560, C9XTP1)
  chorismate + L-glutamine = anthranilate + pyruvate + L-glutamate + H(+) [RHEA:21732]
Step 2 of 5: anthranilate phosphoribosyltransferase (EC 2.4.2.18). Genes: trpD (Ctu_23570, C9XTP2)
  N-(5-phospho-beta-D-ribosyl)anthranilate + diphosphate = 5-phospho-alpha-D-ribose 1-diphosphate + anthranilate [RHEA:11768]
Step 4 of 5: indole-3-glycerol-phosphate synthase (EC 4.1.1.48); phosphoribosylanthranilate isomerase (EC 5.3.1.24). Genes: trpC (Ctu_23580, C9XTP3)
  1-(2-carboxyphenylamino)-1-deoxy-D-ribulose 5-phosphate + H(+) = (1S,2R)-1-C-(indol-3-yl)glycerol 3-phosphate + CO2 + H2O [RHEA:23476]
  N-(5-phospho-beta-D-ribosyl)anthranilate = 1-(2-carboxyphenylamino)-1-deoxy-D-ribulose 5-phosphate [RHEA:21540]
Step 5 of 5: tryptophan synthase (EC 4.2.1.20). Genes: trpB (Ctu_23590, C9XTP4), trpA (Ctu_23600, C9XTP5)
  (1S,2R)-1-C-(indol-3-yl)glycerol 3-phosphate + L-serine = D-glyceraldehyde 3-phosphate + L-tryptophan + H2O [RHEA:10532]
